A KEGG organism pathway
Organism: Subtercola endophyticus (Prokaryotes > Bacteria > Actinomycetota > Subtercola)
Projected from a reference pathway through KEGG orthologs, so not all of it need apply to this organism.

Reactions
2,5-Dichloro-carboxymethylenebut-2-en-4-olide => 2,5-Dichloro-4-oxohex-2-enedioate. 2,5-Dichloro-carboxymethylenebut-2-en-4-olide + H2O <=> 2,5-Dichloro-4-oxohex-2-enedioate (R06835, EC 3.1.1.45). Catalysed by carboxymethylenebutenolidase: LQ955_13650.
cis-2-Chloro-4-carboxymethylenebut-2-en-1,4-olide => 2-Chloromaleylacetate. cis-2-Chloro-4-carboxymethylenebut-2-en-1,4-olide + H2O <=> 2-Chloromaleylacetate (R05511, EC 3.1.1.45). Catalysed by carboxymethylenebutenolidase: LQ955_13650.
trans-4-Carboxymethylenebut-2-en-4-olide => 2-Maleylacetate. trans-4-Carboxymethylenebut-2-en-4-olide + H2O <=> 2-Maleylacetate (R06838, EC 3.1.1.45). Catalysed by carboxymethylenebutenolidase: LQ955_13650.
cis-4-Carboxymethylenebut-2-en-4-olide => 2-Maleylacetate. cis-4-Carboxymethylenebut-2-en-4-olide + H2O <=> 2-Maleylacetate (R03893, EC 3.1.1.45). Catalysed by carboxymethylenebutenolidase: LQ955_13650.
Protoanemonin => cis-Acetylacrylate. Protoanemonin + H2O <=> cis-Acetylacrylate (R05510, EC 3.1.1.45). Catalysed by carboxymethylenebutenolidase: LQ955_13650.
4-Chlorocatechol => 5-Chloro-2-hydroxymuconic semialdehyde. 4-Chlorocatechol + Oxygen <=> 5-Chloro-2-hydroxymuconic semialdehyde (R05406, EC 1.13.11.2). Catalysed by catechol 2,3-dioxygenase: LQ955_18420.
2,3,5-Trichlorodienelactone => 2,3,5-Trichloromaleylacetate. 2,3,5-Trichlorodienelactone + H2O <=> 2,3,5-Trichloromaleylacetate (R09136, EC 3.1.1.45). Catalysed by carboxymethylenebutenolidase: LQ955_13650.

Name of this pathway: Chlorocyclohexane and chlorobenzene degradation - Subtercola endophyticus
KEGG pathway suba00361
Class: Metabolism > Xenobiotics biodegradation and metabolism
